Organism: Rotaria socialis. Proteins placed by automatic annotation (unreviewed entries).

Sub-pathway: CTP from cytidine
Step 1 of 3: uridine/cytidine kinase (EC 2.7.1.48). Genes: UJA718_LOCUS5020 (A0A818FEY1), UJA718_LOCUS13444 (A0A821BTH0), UJA718_LOCUS35148 (A0A821H7D6)
  uridine + ATP = UMP + ADP + H(+) [RHEA:16825]
  cytidine + ATP = CMP + ADP + H(+) [RHEA:24674]

Not placed at a step:
Other members. Genes: UJA718_LOCUS37832 (A0A821KBJ9), UJA718_LOCUS44670 (A0A821U1M7)

Pathway: CTP biosynthesis via salvage pathway (pyrimidine metabolism) in Rotaria socialis.
